tRNA modification in Sphingorhabdus SMR4y

Genome GCF_002218195.1 (Alphaproteobacteria); 36 of 67 orthologous groups present.

- DusA, tRNA-dihydrouridine synthase (COG0042; EC 1.3.1.91): SPHFLASMR4Y_RS03780 (WP_089132370.1, 331 aa)
- MiaA, tRNA A37 N6-isopentenylltransferase MiaA (COG0324; EC 2.5.1.75): SPHFLASMR4Y_RS04480 (WP_089134684.1, 311 aa)
- MiaB, tRNA A37 methylthiotransferase MiaB (COG0621; EC 2.8.4.3): SPHFLASMR4Y_RS04275 (WP_089132453.1, 421 aa), SPHFLASMR4Y_RS14925 (WP_089134251.1, 460 aa), SPHFLASMR4Y_RS17020 (WP_186266036.1, 445 aa)
- TsaB, tRNA A37 threonylcarbamoyladenosine modification protein TsaB (COG1214): SPHFLASMR4Y_RS03420 (WP_089132309.1, 208 aa)
- TsaC, tRNA A37 threonylcarbamoyladenosine synthetase subunit TsaC/SUA5/YrdC (COG0009; EC 2.7.7.87): SPHFLASMR4Y_RS09905 (WP_089133396.1, 319 aa)
- TsaD, tRNA A37 threonylcarbamoyltransferase TsaD (COG0533; EC 2.3.1.234): SPHFLASMR4Y_RS08650 (WP_089133178.1, 344 aa)
- TsaE, tRNA A37 threonylcarbamoyladenosine biosynthesis protein TsaE (COG0802): SPHFLASMR4Y_RS05275 (WP_313906760.1, 148 aa)
- Trm11, tRNA G10 N-methylase Trm11 (COG1041; EC 2.1.1.214): SPHFLASMR4Y_RS01745 (WP_089132028.1, 1415 aa)
- TrmB, tRNA G46 N7-methylase TrmB (COG0220; EC 2.1.1.33): SPHFLASMR4Y_RS10020 (WP_089133415.1, 231 aa)
- TrmD, tRNA G37 N-methylase TrmD (COG0336; EC 2.1.1.228): SPHFLASMR4Y_RS04240 (WP_089132447.1, 283 aa)
- MnmA, tRNA U34 2-thiouridine synthase MnmA/TrmU, contains the PP-loop ATPase domain (COG0482; EC 2.8.1.13): SPHFLASMR4Y_RS10190 (WP_186266105.1, 376 aa)
- MnmE, tRNA U34 5-carboxymethylaminomethyl modifying GTPase MnmE/TrmE (COG0486): SPHFLASMR4Y_RS11320 (WP_089133638.1, 431 aa)
- MnmG, tRNA U34 5-carboxymethylaminomethyl modifying enzyme MnmG/GidA (COG0445): SPHFLASMR4Y_RS11325 (WP_089134847.1, 621 aa)
- PcnB, tRNA nucleotidyltransferase/poly(A) polymerase (COG0617; EC 2.7.7.72): SPHFLASMR4Y_RS14040 (WP_089134100.1, 408 aa)
- QueA, S-adenosylmethionine:tRNA-ribosyltransferase-isomerase (queuine synthetase) (COG0809; EC 2.4.99.17): SPHFLASMR4Y_RS09235 (WP_089133280.1, 343 aa)
- QueC, 7-cyano-7-deazaguanine synthase (queuosine biosynthesis) (COG0603; EC 6.3.4.20): SPHFLASMR4Y_RS03620 (WP_089132343.1, 228 aa)
- QueE, 7-carboxy-7-deazaguanine synthase NrdG/QueE (COG0602; EC:4.3.99.3): SPHFLASMR4Y_RS03625 (WP_089132344.1, 214 aa)
- QueFC, NADPH-dependent 7-cyano-7-deazaguanine reductase QueF, C-terminal domain (COG0780; EC 1.7.1.13): SPHFLASMR4Y_RS08970 (WP_089134792.1, 156 aa)
- QueG, Epoxyqueuosine reductase QueG (queuosine biosynthesis) (COG1600; EC 1.17.99.6): SPHFLASMR4Y_RS08680 (WP_260806897.1, 344 aa)
- SpoU, tRNA G18 (ribose-2'-O)-methylase SpoU (COG0566; EC 2.1.1.34): SPHFLASMR4Y_RS04790 (WP_089132538.1, 267 aa), SPHFLASMR4Y_RS07965 (WP_089133054.1, 248 aa), SPHFLASMR4Y_RS15855 (WP_089134413.1, 223 aa)
- TadA, tRNA(Arg) A34 adenosine deaminase TadA (COG0590; EC 3.5.4.33): SPHFLASMR4Y_RS09620 (WP_089133348.1, 152 aa)
- RluF, tRNA(Tyr)-35 pseudouridylate synthase RluF (COG1187): SPHFLASMR4Y_RS02520 (WP_089132156.1, 181 aa), SPHFLASMR4Y_RS05985 (WP_089132744.1, 270 aa)
- Tgt, Queuine/archaeosine tRNA-ribosyltransferase (COG0343; EC 2.4.2.29): SPHFLASMR4Y_RS09195 (WP_089133273.1, 375 aa)
- TilS, tRNA(Ile)-lysidine synthase TilS/MesJ or tRNA-C32 2-thiocytidine synthase TtcA (COG0037; EC 6.3.4.19;EC 2.8.1.-): SPHFLASMR4Y_RS16395 (WP_089134507.1, 317 aa)
- Trm4, tRNA-C34 or C48 C5-methylase Trm4/Trm9 (COG0144; EC:2.1.1.229;EC 2.1.1.-): SPHFLASMR4Y_RS06135 (WP_089132771.1, 392 aa), SPHFLASMR4Y_RS07590 (WP_089134759.1, 425 aa)
- Trm7, tRNA-C32/G34 (ribose-2'-O)-methylase Trm7 (COG0293; EC 2.1.1.205): SPHFLASMR4Y_RS02650 (WP_089132179.1, 224 aa)
- TrmA, tRNA/tmRNA/rRNA uracil-C5-methylase, TrmA/RlmC/RlmD family (COG2265; EC 2.1.1.35;EC 2.1.1.189;EC 2.1.1.190): SPHFLASMR4Y_RS04125 (WP_089134671.1, 402 aa)
- TrmFO, Folate-dependent tRNA-U54 methylase TrmFO/GidA (COG1206; EC 2.1.1.74): SPHFLASMR4Y_RS05020 (WP_089132573.1, 450 aa)
- TrmJ, tRNA-C32,U32 (ribose-2'-O)-methylase TrmJ or a related methyltransferase (COG0565; EC 2.1.1.200): SPHFLASMR4Y_RS06230 (WP_260807096.1, 246 aa)
- Dcm, tRNA-C38 C5-methylase DNMT2/TRDMT1 (COG0270; EC 2.1.1.204): SPHFLASMR4Y_RS07370 (WP_260807113.1, 411 aa)
- CmoB, tRNA-U34 carboxymethyltransferase CmoB (COG0500; EC 2.5.1.-): SPHFLASMR4Y_RS00510 (WP_089131810.1, 213 aa)
- CmoM, tRNA-U34 5-carboxymethoxyuridine methylase CmoM (COG2227; EC:2.1.1.-): SPHFLASMR4Y_RS03875 (WP_260806968.1, 410 aa), SPHFLASMR4Y_RS09215 (WP_089133276.1, 399 aa), SPHFLASMR4Y_RS12430 (WP_089133827.1, 242 aa)
- TapT, tRNA-U47 aminocarboxypropyltransferase TapT (COG1187; EC:2.5.1.25): SPHFLASMR4Y_RS02520 (WP_089132156.1, 181 aa), SPHFLASMR4Y_RS05985 (WP_089132744.1, 270 aa)
- TrmL, tRNA(Leu) C34 or U34 (ribose-2'-O)-methylase TrmL, contains SPOUT domain (COG0219; EC 2.1.1.207): SPHFLASMR4Y_RS03655 (WP_089134658.1, 152 aa)
- TruA, tRNA-U38,U39,U40 pseudouridine synthase TruA (COG0101; EC 5.4.99.12): SPHFLASMR4Y_RS04825 (WP_089132543.1, 252 aa)
- TruB, tRNA-U55 pseudouridine synthase TruB (COG0130; EC 5.4.99.25): SPHFLASMR4Y_RS02920 (WP_089132225.1, 326 aa)
Not found in this genome: MiaE (COG4445), TcdA (COG1179), Bud32 (COG3642), Pcc1 (COG2892), MnmC (COG4121), QueD (COG0720), CCA1 (COG1746), Cgi121 (COG1617), Gcd14 (COG2519), Pus10 (COG1258), SEN2 (COG1676), SelU (COG2603), Tan1 (COG1818), Thg1 (COG4021), TiaS (COG1571), TmcA (COG1444), TmcAL (COG1323), Trl1 (COG5324), Trm5 (COG2520), TrmK (COG2384), TrmN6 (COG4123), TrmO (COG1720), TrmR (COG4122), TrmY (COG1901), Trm1 (COG1867), Trm10 (COG2419), Trm14 (COG0116), TruD (COG0585), Tyw1 (COG0731), Tyw3 (COG1590),  (COG2117)
